MapMan bin: RNA biosynthesis > DNA-dependent RNA polymerase (Pol) complexes > Pol I catalytic components
Species: Oryza sativa ssp. indica
Database: MapMan bin assignment (PLAZA 5.0)
Identifier: 15.1.1
Parent bin: RNA biosynthesis > DNA-dependent RNA polymerase (Pol) complexes
Child terms with annotated genes: RNA biosynthesis > DNA-dependent RNA polymerase (Pol) complexes > Pol I catalytic components > subunit 1 (1); RNA biosynthesis > DNA-dependent RNA polymerase (Pol) complexes > Pol I catalytic components > subunit 2 (1)

RNA biosynthesis > DNA-dependent RNA polymerase (Pol) complexes > Pol I catalytic components > subunit 1 (1):
- OsR498G0612928900.01

RNA biosynthesis > DNA-dependent RNA polymerase (Pol) complexes > Pol I catalytic components > subunit 2 (1):
- OsR498G1018979400.01
